Pathway: Amino sugar and nucleotide sugar metabolism - Vulcanisaeta distributa
KEGG pathway vdi00520
Organism: Vulcanisaeta distributa (Prokaryotes > Archaea > Thermoproteota > Vulcanisaeta)
Projected from a reference pathway through KEGG orthologs, so not all of it need apply to this organism.
Class: Metabolism > Carbohydrate metabolism

UDP-Gal biosynthesis, Gal => UDP-Gal (module M00554, complete in this genome):
(1) alpha-D-Galactose => alpha-D-Galactose 1-phosphate. ATP + alpha-D-Galactose <=> ADP + alpha-D-Galactose 1-phosphate (R01092, EC 2.7.1.6). Catalysed by galactokinase: Vdis_2115.
(2) alpha-D-Galactose 1-phosphate <=> UDP-alpha-D-galactose. UDP-glucose + alpha-D-Galactose 1-phosphate <=> D-Glucose 1-phosphate + UDP-alpha-D-galactose (R00955, EC 2.7.7.12). Catalysed by UDPglucose--hexose-1-phosphate uridylyltransferase: Vdis_2116.

GDP-Man biosynthesis, Fru-6P => GDP-Man (module M01000, partly present):
(1) D-Fructose 6-phosphate <=> D-Mannose 6-phosphate. D-Mannose 6-phosphate <=> D-Fructose 6-phosphate (R00772, EC 5.3.1.8). Catalysed by glucose/mannose-6-phosphate isomerase: Vdis_2389.
(2) D-Mannose 6-phosphate <=> D-Mannose 1-phosphate. Reaction R01818. No gene is listed for this step.
(3) D-Mannose 1-phosphate <=> GDP-mannose. GTP + D-Mannose 1-phosphate <=> Diphosphate + GDP-mannose (R00885, EC 2.7.7.13). Catalysed by mannose-1-phosphate guanylyltransferase: Vdis_1821, Vdis_1467, Vdis_1515.

Further reactions:
  D-Fructose 6-phosphate => D-Glucosamine 6-phosphate. L-Glutamine + D-Fructose 6-phosphate <=> L-Glutamate + D-Glucosamine 6-phosphate (R00768, EC 2.6.1.16). Catalysed by glutamine---fructose-6-phosphate transaminase (isomerizing): Vdis_1825.
  alpha-D-Glucose => alpha-D-Glucose 6-phosphate. ATP + alpha-D-Glucose <=> ADP + alpha-D-Glucose 6-phosphate (R01786, EC 2.7.1.2). Catalysed by glucokinase: Vdis_2196.
  UDP-glucuronate => UDP-D-xylose. UDP-glucuronate <=> UDP-D-xylose + CO2 (R01384, EC 4.1.1.35). Catalysed by UDP-glucuronate decarboxylase: Vdis_2498.
  UDP-glucose <=> UDP-alpha-D-galactose (R00291, EC 5.1.3.2). Catalysed by UDP-glucose 4-epimerase: Vdis_0456, Vdis_1001.
  alpha-D-Glucose 6-phosphate <=> beta-D-Fructose 6-phosphate (R02740, EC 5.3.1.9). Catalysed by glucose/mannose-6-phosphate isomerase: Vdis_2389.
  alpha-D-Glucose 6-phosphate <=> D-Fructose 6-phosphate (R13199, EC 5.3.1.9). Catalysed by glucose/mannose-6-phosphate isomerase: Vdis_2389.
  UDP-glucose => UDP-6-sulfoquinovose. UDP-glucose + Sulfite <=> UDP-6-sulfoquinovose + H2O (R05775, EC 3.13.1.1). Catalysed by UDP-sulfoquinovose synthase: Vdis_0939.

Other genes on the map:
  Vdis_1728: Glutamine--scyllo-inositol transaminase [K13010; EC 2.6.1.102]

Compounds on the reference map, across all species:
UDP-glucose; D-Glucose; UDP-N-acetyl-alpha-D-glucosamine; UDP-alpha-D-galactose; D-Fructose 6-phosphate; D-Fructose; GDP-mannose; D-Glucose 1-phosphate; CMP-N-acetylneuraminate; N-Acetyl-D-glucosamine; D-Mannose; UDP-glucuronate; D-Xylose; UDP-D-xylose; D-Glucuronate; UDP-N-acetyl-D-galactosamine; D-Arabinose; L-Arabinose; alpha-D-Glucose; N-Acetylneuraminate; D-Mannose 6-phosphate; GDP-L-fucose; D-Glucosamine; D-Galacturonate; D-Glucosamine 6-phosphate; N-Acetyl-D-glucosamine 6-phosphate; GDP-glucose; alpha-D-Galactose 1-phosphate; Chitin; ADP-glucose; CDP-glucose; UDP-D-galacturonate; D-Mannose 1-phosphate; N-Acetyl-D-mannosamine; alpha-D-Glucose 6-phosphate; Pectin; Chitosan; UDP-L-arabinose; GDP-D-mannuronate; alpha-D-Galactose; Ferricytochrome b5; Ferrocytochrome b5; L-Fucose; UDP-N-acetylmuramate; N-Acetyl-D-galactosamine; UDP-N-acetyl-D-mannosamine; CDP-4-dehydro-6-deoxy-D-glucose; GDP-4-dehydro-6-deoxy-D-mannose; UDP-apiose; Chitobiose; CDP-abequose; UDP-L-rhamnose; GDP-L-galactose; 1,4-beta-D-Xylan; Arabinan; N-Acetylmuramate; GDP-6-deoxy-D-talose; L-Fucose 1-phosphate; GDP-6-deoxy-D-mannose; N-Glycoloyl-neuraminate; CDP-3,6-dideoxy-D-glucose; CDP-3,6-dideoxy-D-mannose; CMP-N-glycoloylneuraminate; UDP-alpha-D-galactofuranose; beta-L-Arabinose 1-phosphate; 1-Phospho-alpha-D-galacturonate; UDP-4-dehydro-6-deoxy-D-glucose; N-Acetyl-D-mannosamine 6-phosphate; CDP-4-dehydro-3,6-dideoxy-D-glucose; N-Acetyl-alpha-D-glucosamine 1-phosphate; UDP-N-acetyl-2-amino-2-deoxy-D-glucuronate; UDP-2-acetamido-4-dehydro-2,6-dideoxyglucose; UDP-2-acetamido-4-amino-2,4,6-trideoxy-alpha-D-glucose; UDP-N-acetyl-3-(1-carboxyvinyl)-D-glucosamine; D-Glucuronate 1-phosphate; D-Glucosaminide; alpha-D-Glucosamine 1-phosphate; UDP-N-acetyl-D-mannosaminouronate; N-Acetylneuraminate 9-phosphate; D-Galactosamine 6-phosphate; UDP-6-sulfoquinovose; UDP-N-acetyl-D-galactosaminuronic acid; GDP-L-gulose; UDP-L-Ara4N; UDP-L-Ara4FN; UDP-L-Ara4O; Undecaprenyl phosphate alpha-L-Ara4FN; Undecaprenyl phosphate alpha-L-Ara4N; alpha-D-Arabinopyranose 1-phosphate; N-Acetylmuramic acid 6-phosphate; GDP-D-arabinopyranose; CDP-4-dehydro-3,6-dideoxy-D-glucose epimer; CDP-ascarylose; UDP-4-keto-rhamnose; N-Acetyl-alpha-D-galactosamine 1-phosphate; UDP-L-arabinofuranose; UDP-2,3-diacetamido-2,3-dideoxy-alpha-D-glucuronate; UDP-2,3-diacetamido-2,3-dideoxy-alpha-D-mannuronate; 1,6-Anhydro-N-acetyl-beta-muramate; UDP-2-acetamido-2,6-dideoxy-beta-L-arabino-hexos-4-ulose; UDP-4-amino-4,6-dideoxy-N-acetyl-beta-L-altrosamine; UDP-2,4-bis(acetamido)-2,4,6-trideoxy-beta-L-altropyranose; 2,4-Bis(acetamido)-2,4,6-trideoxy-beta-L-altropyranose; Pseudaminic acid; CMP-pseudaminic acid; UDP-N,N'-diacetylbacillosamine; UDP-2-acetamido-3-amino-2,3-dideoxy-alpha-D-glucuronate; UDP-2-acetamido-2-deoxy-alpha-D-ribo-hex-3-uluronate; N,N'-Diacetyllegionaminate; CMP-N,N'-diacetyllegionaminate; 2,4-Diacetamido-2,4,6-trideoxy-D-mannopyranose; GDP-4-amino-4,6-dideoxy-alpha-D-mannose; GDP-4-acetamido-4,6-dideoxy-alpha-D-mannose; 3-Deoxy-D-glycero-D-galacto-non-2-ulopyranosonate; N-Acetylmuramic acid alpha-1-phosphate; 3-Deoxy-D-glycero-D-galacto-non-2-ulopyranosonate 9-phosphate; CMP-3-deoxy-D-glycero-D-galacto-non-2-ulopyranosonate; alpha-D-Galactosamine 1-phosphate

Modules complete in this genome:
  UDP-Gal biosynthesis, Gal => UDP-Gal (M00554)

Related pathways:
  Glycolysis / Gluconeogenesis; Pentose and glucuronate interconversions; Fructose and mannose metabolism; Galactose metabolism; Ascorbate and aldarate metabolism; Starch and sucrose metabolism; Polyketide sugar unit biosynthesis
